A KEGG organism pathway
Organism: Colobus angolensis palliatus (Angola colobus) (Eukaryotes > Animals > Mammals > Primates)
Derived from the reference map by orthology, which does not show that the pathway is active here.

Interactions and regulation (reference wiring, genes placed by orthology)
C2 activates C3.
C3 activates C3AR1.
C3AR1 indirectly activates NFKB1/RELA.
NFKB1/RELA has lost its interaction with NFKBIA.
NFKB1/RELA induces expression of TNF, IL1B, IL6, IL12A/IL12B and CXCL8.
105513813 [C4] activates C3.
C5 activates C5AR1.
C5AR1 indirectly activates NFKB1/RELA.
CD14 activates TLR4.
TLR4 activates the complex of MYD88 + TIRAP.
Ethanol activates C1QA/C1QB/C1QC.
Ethanol indirectly activates IL17A.
IL17A activates the complex of IL17RA + IL17RC.
The complex of IL17RA + IL17RC indirectly activates NFKBIA.
The complex of LY96 + TLR4 activates TICAM1.
TICAM1 activates the complex of TRAF3 + TRAF6.
MYD88 activates the complex of IRAK1 + IRAK4.
The complex of IRAK1 + IRAK4 activates TRAF6.
TRAF6 activates the complex of MAP3K7 + TAB1 + TAB2.
The complex of MAP3K7 + TAB1 + TAB2 activates CHUK/IKBKB/IKBKG by phosphorylation.
CHUK/IKBKB/IKBKG phosphorylates NFKBIA.
TRAF3 activates the complex of TBK1 + IKBKE.
The complex of TBK1 + IKBKE activates IRF3 by phosphorylation.
IRF3 induces expression of IFNA8 group (IFNA8, IFNA2, IFNA14, 105503436 [IFNA], 105503440 [IFNA], 105503441 [IFNA], 105503442 [IFNA], 105503445 [IFNA], 105503446 [IFNA], 105503447 [IFNA], 105503449 [IFNA]) and IFNB1.
FASLG activates FAS.
FAS activates FADD.
FADD activates CASP8.
CASP8 activates CASP3.
TNF activates TNFRSF1A.
TNFRSF1A activates the complex of FADD + TRADD and the complex of RIPK1 + TRADD.
TNFRSF1A indirectly activates SREBF1.
The complex of FADD + TRADD activates CASP8.
The complex of RIPK1 + TRADD activates the complex of MAP3K7 + TAB3 + TAB2.
The complex of MAP3K7 + TAB3 + TAB2 activates CHUK/IKBKB/IKBKG by phosphorylation.
SREBF1 indirectly activates SREBF1.
SREBF1 induces expression of FASN, ACACA, SCD/SCD5 and LPIN3/LPIN2/LPIN1.
TRA2A/TRA2B activates LPIN3/LPIN2/LPIN1.
LPIN3/LPIN2/LPIN1 activates the complex of PPARA + PPARGC1A.
LPIN3/LPIN2/LPIN1 inhibits SREBF1.
The complex of PPARA + PPARGC1A induces expression of CPT1A, ACADVL, ACADM, ACOX3/ACOX1 and FABP1.
ADIPOQ activates ADIPOR2/ADIPOR1.
ADIPOR2/ADIPOR1 indirectly activates Calcium cation.
Calcium cation activates CAMKK2.
CAMKK2 activates PRKAA2 group (PRKAA2, PRKAA1, PRKAB1, PRKAB2, PRKAG3, PRKAG1, PRKAG2) by phosphorylation.
PRKAA2 group activates PPARGC1A by phosphorylation.
PRKAA2 group inhibits ACACB and ACACA by phosphorylation.
PRKAA2 group activates NAD+.
PRKAA2 group indirectly inhibits SREBF1.
NAD+ activates SIRT1.
Ethanol indirectly inhibits ADIPOR2/ADIPOR1 and PRKAA2 group.
Ethanol activates NOX4.
NOX4 activates Reactive oxygen species.
Reactive oxygen species inhibits AKT1/AKT2/AKT3.
Reactive oxygen species activates MAP3K5, MAP2K3/MAP2K6 and MAP3K14.
MAP3K5 activates MAP2K4/MAP2K7.
MAP2K4/MAP2K7 activates MAPK8/MAPK10/MAPK9 by phosphorylation.
AKT1/AKT2/AKT3 activates CTNNB1 by phosphorylation.
AKT1/AKT2/AKT3 inhibits GSK3B by phosphorylation.
GSK3B inhibits CTNNB1 by phosphorylation.
CTNNB1 activates TCF7 group (TCF7, TCF7L1, TCF7L2, LEF1).
TCF7 group induces expression of CCND1.
MAP2K3/MAP2K6 activates MAPK11 group (MAPK11, MAPK12, MAPK14, MAPK13).
MAP3K14 activates CHUK/IKBKB/IKBKG.
NFKBIA has lost its interaction with RELA/NFKB1.
Acetaldehyde indirectly inhibits PRKAA2 group.
Malonyl-CoA inhibits CPT1A/CPT1B/CPT1C.
Reactive oxygen species indirectly inhibits PRKAA2 group.

Genes
ADH5 (105505237): alcohol dehydrogenase class-3 [K00121; EC 1.1.1.284, 1.1.1.1]
ALDH2 (105507919): aldehyde dehydrogenase, mitochondrial isoform X1 [K00128; EC 1.2.1.3]
ALDH1B1 (105509929): aldehyde dehydrogenase X, mitochondrial isoform X1 [K00128; EC 1.2.1.3]
ALDH3A2 (105523481): fatty aldehyde dehydrogenase isoform X1 [K00128; EC 1.2.1.3]
ALDH9A1 (105505518): 4-trimethylaminobutyraldehyde dehydrogenase isoform X1 [K00149; EC 1.2.1.47, 1.2.1.3]
ACOX3 (105507037): peroxisomal acyl-coenzyme A oxidase 3 [K00232; EC 1.3.3.6]
ACOX1 (105515974): peroxisomal acyl-coenzyme A oxidase 1 isoform X1 [K00232; EC 1.3.3.6]
ACADM (105508122): medium-chain specific acyl-CoA dehydrogenase, mitochondrial isoform X1 [K00249; EC 1.3.8.7]
SCD (105507142): acyl-CoA desaturase [K00507; EC 1.14.19.1]
SCD5 (105511625): stearoyl-CoA desaturase 5 [K00507; EC 1.14.19.1]
FASN (105500804): fatty acid synthase [K00665; EC 2.3.1.85]
C2 (105513812): complement C2 [K01332; EC 3.4.21.43]
ACACB (105508229): LOW QUALITY PROTEIN: acetyl-CoA carboxylase 2 [K01946; EC 6.4.1.2, 6.3.4.14, 2.1.3.15]
CTNNB1 (105518088): catenin beta-1 isoform X1 [K02105]
CASP3 (105524344): caspase-3 [K02187; EC 3.4.22.56]
FADD (105512314): FAS-associated death domain protein [K02373]
NFKB1 (105512675): nuclear factor NF-kappa-B p105 subunit [K02580]
TCF7 (105518212): LOW QUALITY PROTEIN: transcription factor 7 [K02620]
RIPK1 (105507091): receptor-interacting serine/threonine-protein kinase 1 [K02861; EC 2.7.11.1]
GSK3B (105510739): glycogen synthase kinase-3 beta isoform X1 [K03083; EC 2.7.11.26]
TNF (105513728): tumor necrosis factor [K03156]
TNFRSF1A (105518659): tumor necrosis factor receptor superfamily member 1A [K03158]
TRADD (105504584): tumor necrosis factor receptor type 1-associated DEATH domain protein [K03171]
TRAF3 (105518439): TNF receptor-associated factor 3 isoform X1 [K03174]
TRAF6 (105510802): TNF receptor-associated factor 6 [K03175; EC 2.3.2.27]
C1QA (105514277): complement C1q subcomponent subunit A [K03986]
C1QB (105514278): complement C1q subcomponent subunit B isoform X1 [K03987]
C1QC (105514280): complement C1q subcomponent subunit C isoform X1 [K03988]
105513813: complement C4-A [K03989]
C3 (105512957): complement C3 [K03990]
C5 (105501454): complement C5 [K03994]
C3AR1 (105520022): C3a anaphylatoxin chemotactic receptor isoform X1 [K04009]
C5AR1 (105501008): C5a anaphylatoxin chemotactic receptor 1 [K04010]
FASLG (105526354): tumor necrosis factor ligand superfamily member 6 isoform X1 [K04389]
FAS (105515921): tumor necrosis factor receptor superfamily member 6 isoform X1 [K04390]
CD14 (105510062): monocyte differentiation antigen CD14 isoform X1 [K04391]
CASP8 (105517408): caspase-8 isoform X1 [K04398; EC 3.4.22.61]
TAB1 (105527764): TGF-beta-activated kinase 1 and MAP3K7-binding protein 1 isoform X1 [K04403]
TAB2 (105515555): TGF-beta-activated kinase 1 and MAP3K7-binding protein 2 [K04404]
MAP3K5 (105526172): mitogen-activated protein kinase kinase kinase 5 [K04426; EC 2.7.11.25]
MAP3K7 (105511739): mitogen-activated protein kinase kinase kinase 7 isoform X1 [K04427; EC 2.7.11.25]
MAP2K4 (105505414): dual specificity mitogen-activated protein kinase kinase 4 isoform X1 [K04430; EC 2.7.12.2]
MAP2K7 (105512966): dual specificity mitogen-activated protein kinase kinase 7 [K04431; EC 2.7.12.2]
MAP2K3 (105526517): dual specificity mitogen-activated protein kinase kinase 3 isoform X1 [K04432; EC 2.7.12.2]
MAP2K6 (105505905): dual specificity mitogen-activated protein kinase kinase 6 [K04433; EC 2.7.12.2]
MAPK8 (105517705): mitogen-activated protein kinase 8 [K04440; EC 2.7.11.24]
MAPK10 (105518701): mitogen-activated protein kinase 10 isoform X1 [K04440; EC 2.7.11.24]
MAPK9 (105519528): mitogen-activated protein kinase 9 isoform X1 [K04440; EC 2.7.11.24]
MAPK11 (105511987): mitogen-activated protein kinase 11 [K04441; EC 2.7.11.24]
MAPK12 (105512012): mitogen-activated protein kinase 12 [K04441; EC 2.7.11.24]
MAPK14 (105514175): mitogen-activated protein kinase 14 isoform X1 [K04441; EC 2.7.11.24]
MAPK13 (105514260): mitogen-activated protein kinase 13 [K04441; EC 2.7.11.24]
AKT1 (105518411): RAC-alpha serine/threonine-protein kinase isoform X1 [K04456; EC 2.7.11.1]
AKT2 (105519178): RAC-beta serine/threonine-protein kinase [K04456; EC 2.7.11.1]
AKT3 (105521497): RAC-gamma serine/threonine-protein kinase isoform X1 [K04456; EC 2.7.11.1]
MAP3K14 (105510391): mitogen-activated protein kinase kinase kinase 14 [K04466; EC 2.7.11.25]
CHUK (105507149): inhibitor of nuclear factor kappa-B kinase subunit alpha [K04467; EC 2.7.11.10]
TCF7L1 (105527514): transcription factor 7-like 1 isoform X1 [K04490]
TCF7L2 (105501828): transcription factor 7-like 2 [K04491]
LEF1 (105514397): lymphoid enhancer-binding factor 1 isoform X1 [K04492]
CCND1 (105512055): G1/S-specific cyclin-D1 isoform X1 [K04503]
IL1B (105519632): interleukin-1 beta isoform X1 [K04519]
MYD88 (105519819): myeloid differentiation primary response protein MyD88 isoform X1 [K04729]
IRAK1 (105521650): interleukin-1 receptor-associated kinase 1 [K04730; EC 2.7.11.1]
IRAK4 (105507588): interleukin-1 receptor-associated kinase 4 [K04733; EC 2.7.11.1]
NFKBIA (105500419): NF-kappa-B inhibitor alpha [K04734]
RELA (105512156): transcription factor p65 [K04735]
IL17RA (105514364): interleukin-17 receptor A [K05164]
IL17RC (105519072): interleukin-17 receptor C isoform X1 [K05166]
LBP (105502505): lipopolysaccharide-binding protein [K05399]
LY96 (105508316): lymphocyte antigen 96 [K05400]
TIRAP (105506482): toll-interleukin 1 receptor (TIR) domain-containing adaptor protein [K05403]
IL6 (105513330): interleukin-6 isoform X1 [K05405]
IL12A (105523976): interleukin-12 subunit alpha isoform X1 [K05406]
TBK1 (105502730): serine/threonine-protein kinase TBK1 [K05410; EC 2.7.11.10]
IRF3 (105514764): interferon regulatory factor 3 isoform X1 [K05411]
105503436: interferon alpha-1/13 [K05414]
IFNA8 (105503438): interferon alpha-8 [K05414]
IFNA2 (105503439): interferon alpha-2 [K05414]
105503440: interferon alpha-1/13-like [K05414]
105503441: interferon alpha-1/13-like [K05414]
105503442: interferon alpha-6 [K05414]
IFNA14 (105503444): interferon alpha-14 [K05414]
105503445: interferon alpha-4 [K05414]
105503446: interferon alpha-4-like [K05414]
105503447: interferon alpha-17-like [K05414]
105503449: interferon alpha-10 [K05414]
IFNB1 (105503452): interferon beta [K05415]
IL12B (105515783): interleukin-12 subunit beta [K05425]
IL17A (105524832): interleukin 17A [K05489]
TICAM1 (105512851): TIR domain-containing adapter molecule 1 [K05842]
SREBF1 (105518981): sterol regulatory element-binding protein 1 [K07197]
PRKAA2 (105511429): 5'-AMP-activated protein kinase catalytic subunit alpha-2 [K07198; EC 2.7.11.31]
PRKAA1 (105513523): 5'-AMP-activated protein kinase catalytic subunit alpha-1 isoform X1 [K07198; EC 2.7.11.31]
PRKAB1 (105502311): 5'-AMP-activated protein kinase, regulatory beta subunit [K07199]
PRKAB2 (105518315): 5'-AMP-activated protein kinase, regulatory beta subunit [K07199]
PRKAG3 (105504715): 5'-AMP-activated protein kinase, regulatory gamma subunit [K07200]
PRKAG1 (105507639): 5'-AMP-activated protein kinase, regulatory gamma subunit [K07200]
PRKAG2 (105511348): 5'-AMP-activated protein kinase, regulatory gamma subunit [K07200]
FOXO1 (105512518): forkhead box protein O1 [K07201]
PPARGC1A (105507234): alpha peroxisome proliferator-activated receptor gamma coactivator 1-alpha [K07202]
IKBKB (105525125): inhibitor of nuclear factor kappa-B kinase subunit beta isoform X1 [K07209; EC 2.7.11.10]
IKBKG (105527033): NF-kappa-B essential modulator [K07210]
IKBKE (105509453): inhibitor of nuclear factor kappa-B kinase subunit epsilon [K07211; EC 2.7.11.10]
PPARA (105506588): peroxisome proliferator-activated receptor alpha [K07294]
ADIPOQ (105525812): adiponectin [K07296]
ADIPOR2 (105503906): adiponectin receptor [K07297]
ADIPOR1 (105504352): adiponectin receptor [K07297]
CAMKK2 (105516340): calcium/calmodulin-dependent protein kinase kinase 2 isoform X1 [K07359; EC 2.7.11.17]
CYP2E1 (105511789): cytochrome P450 2E1 [K07415; EC 1.14.14.-]
FABP1 (105519670): fatty acid-binding protein 1, liver [K08750]
CPT1A (105512062): carnitine O-palmitoyltransferase 1, liver isoform [K08765; EC 2.3.1.21]
FOXO3 (105519466): forkhead box protein O3 isoform X1 [K09408]
ACADVL (105523588): very long-chain specific acyl-CoA dehydrogenase, mitochondrial isoform X1 [K09479; EC 1.3.8.9]
CXCL8 (105501285): interleukin-8 [K10030]
TLR4 (105517525): toll-like receptor 4 isoform X1 [K10160]
ACACA (105520050): acetyl-CoA carboxylase 1 isoform X1 [K11262; EC 6.4.1.2, 6.3.4.14, 2.1.3.15]
SIRT1 (105501058): NAD-dependent protein deacetylase sirtuin-1 isoform X1 [K11411; EC 2.3.1.286]
TAB3 (105504665): TAK1-binding protein 3 [K12793]
TRA2A (105513340): transformer-2 protein [K12897]
TRA2B (105519890): transformer-2 protein [K12897]
105505245: alcohol dehydrogenase 1A [K13951; EC 1.1.1.1]
105512658: alcohol dehydrogenase 1B [K13951; EC 1.1.1.1]
105512659: alcohol dehydrogenase 1C [K13951; EC 1.1.1.1]
ADH7 (105512699): alcohol dehydrogenase class 4 mu/sigma chain [K13951; EC 1.1.1.1]
ADH4 (105505238): alcohol dehydrogenase 4 isoform X1 [K13980; EC 1.1.1.1]
ALDH7A1 (105511908): alpha-aminoadipic semialdehyde dehydrogenase [K14085; EC 1.2.1.31, 1.2.1.8, 1.2.1.3]
105519793: LOW QUALITY PROTEIN: alpha-aminoadipic semialdehyde dehydrogenase-like [K14085; EC 1.2.1.31, 1.2.1.8, 1.2.1.3]
LPIN3 (105502488): phosphatidate phosphatase LPIN3 [K15728; EC 3.1.3.4]
LPIN2 (105523064): phosphatidate phosphatase LPIN2 isoform X1 [K15728; EC 3.1.3.4]
LPIN1 (105525313): phosphatidate phosphatase LPIN1 isoform X1 [K15728; EC 3.1.3.4]
CPT1B (105511975): carnitine O-palmitoyltransferase 1, muscle isoform [K19523; EC 2.3.1.21]
CPT1C (105514759): carnitine O-palmitoyltransferase 1, brain isoform isoform X1 [K19524; EC 2.3.1.21]
NOX4 (105509295): NADPH oxidase 4 isoform X1 [K21423; EC 1.6.3.-]

Name of this pathway: Alcoholic liver disease - Colobus angolensis palliatus (Angola colobus)
KEGG pathway cang04936
Class: Human Diseases > Endocrine and metabolic disease

Alcoholic liver disease (ALD) refers to the damages to the liver and its functions due to alcohol overconsumption. It ranges from simple steatosis to steatohepatitis, cirrhosis, and even hepatocellular carcinoma. Alcohol consumption promotes liver inflammation by increasing the translocation of gut-derived endotoxins to the portal circulation and activating Kupffer cells to produce TNF-alpha through the LPS/Toll like receptor (TLR) 4 pathways. TNF-alpha induces hepatocellular damage. When alcohol intake is chronic and heavy, steatosis is caused via generation of acetaldehyde, reactive oxygen species (ROS) and ER stress. ROS inhibits key hepatic transcriptional regulators such as AMP-activated kinase (AMPK) and peroxisome proliferator-activated receptor alpha (PPAR-alpha), which are responsible for fatty acid oxidation and export via ACC and CPT-1. The blockade of AMPK also leads to overexpression of SREBP-1, resulting in an increase of de novo lipogenesis. Moreover, excessive intracellular ROS production induced by ethanol and its metabolite have a critical role in ethanol-induced apoptosis, which may be the critical process in the exacerbation of ALD. It is inferred that the apoptotic signal derived from ROS that was produced by NOX, is mainly transduced through the JNK and p38 MAPK pathways.
